# D-Amino acid metabolism - Bacteroides pectinophilus
KEGG pathway bpen00470
Organism: Bacteroides pectinophilus (Prokaryotes > Bacteria > Clostridia > unclassified Eubacteriales)
The steps and any description are KEGG's general ones. This genome's genes are matched to them by orthology.
Class: Metabolism > Metabolism of other amino acids

## Reactions
- L-Alanine <=> D-Alanine (R00401, EC 5.1.1.1). Catalysed by alanine racemase: alr (NQ488_05515).
- D-Alanine => D-Alanyl-D-alanine. ATP + 2 D-Alanine <=> ADP + Orthophosphate + D-Alanyl-D-alanine (R01150, EC 6.3.2.4). Catalysed by D-alanine-D-alanine ligase: NQ488_02715.
- D-Glutamate => UDP-N-acetylmuramoyl-L-alanyl-D-glutamate. ATP + UDP-N-acetylmuramoyl-L-alanine + D-Glutamate <=> ADP + Orthophosphate + UDP-N-acetylmuramoyl-L-alanyl-D-glutamate (R02783, EC 6.3.2.9). Catalysed by UDP-N-acetylmuramoylalanine--D-glutamate ligase: murD (NQ488_03300).
- LL-2,6-Diaminoheptanedioate <=> meso-2,6-Diaminoheptanedioate (R02735, EC 5.1.1.7). Catalysed by diaminopimelate epimerase: dapF (NQ488_10640).
- meso-2,6-Diaminoheptanedioate => L-Lysine. meso-2,6-Diaminoheptanedioate <=> L-Lysine + CO2 (R00451, EC 4.1.1.20). Catalysed by diaminopimelate decarboxylase: NQ488_00760, NQ488_08130, NQ488_10710.
